Pentose phosphate pathway in Xenorhabdus kozodoii

Class: Carbohydrate degradation. Proteins placed by automatic annotation (unreviewed entries).

Sub-pathway: D-ribose 5-phosphate from D-ribulose 5-phosphate (non-oxidative stage)
Step 1 of 1: ribose-5-phosphate isomerase (EC 5.3.1.6). Genes: rpiA (Xkoz_00910, A0A2D0LF93)
  aldehydo-D-ribose 5-phosphate = D-ribulose 5-phosphate [RHEA:14657]

Sub-pathway: D-glyceraldehyde 3-phosphate and beta-D-fructose 6-phosphate from D-ribose 5-phosphate and D-xylulose 5-phosphate (non-oxidative stage)
Step 2 of 3: transaldolase (EC 2.2.1.2). Genes: tal (Xkoz_02847, A0A2D0L622)
  D-sedoheptulose 7-phosphate + D-glyceraldehyde 3-phosphate = D-erythrose 4-phosphate + beta-D-fructose 6-phosphate [RHEA:17053]

Sub-pathway: D-ribulose 5-phosphate from D-glucose 6-phosphate (oxidative stage)
Step 1 of 3: glucose-6-phosphate dehydrogenase (NADP(+)) (EC 1.1.1.49); glucose-6-phosphate dehydrogenase [NAD(P)(+)] (EC 1.1.1.363). Genes: zwf (Xkoz_01815, A0A2D0LCJ8)
  D-glucose 6-phosphate + NADP(+) = 6-phospho-D-glucono-1,5-lactone + NADPH + H(+) [RHEA:15841]
Step 2 of 3: 6-phosphogluconolactonase (EC 3.1.1.31). Genes: pgl (Xkoz_00640, A0A2D0LGH0)
  6-phospho-D-glucono-1,5-lactone + H2O = 6-phospho-D-gluconate + H(+) [RHEA:12556]
Step 3 of 3: phosphogluconate dehydrogenase (NADP(+)-dependent, decarboxylating) (EC 1.1.1.44). Genes: Xkoz_00586 (A0A2D0LG93)
  6-phospho-D-gluconate + NADP(+) = D-ribulose 5-phosphate + CO2 + NADPH [RHEA:10116]
